Target: MFSD8
Organism: Homo sapiens
Evidence: text mining, prediction, high-throughput screens or automatic expansion of pathway diagrams; not curated as such by hand
Identifier: Q8NHS3
Protein name: Major facilitator superfamily domain-containing protein 8

Text-mined or predicted regulation:
1. Transcription factors without a cited paper, each regulates transcription of MFSD8: CEBPA, ETS1, FOS, FOXA1, GATA3, HNF4A, MITF, STAT1, TFAP2C [PAZAR, DoRothEA confidence D]